# Fatty acid degradation - Halomonas qaidamensis
KEGG pathway hqd00071
Organism: Halomonas qaidamensis (Prokaryotes > Bacteria > other Gammaproteobacteria > Halomonas)
Derived from the reference map by orthology, which does not show that the pathway is active here.
Class: Metabolism > Lipid metabolism

beta-Oxidation (module M00087, complete in this genome):
1. Palmitoyl-CoA => trans-Hexadec-2-enoyl-CoA. Palmitoyl-CoA + FAD <=> trans-Hexadec-2-enoyl-CoA + FADH2 (R01279, EC 1.3.8.8, 1.3.99.-). Catalysed by long-chain-acyl-CoA dehydrogenase: K1Y77_06135; acyl-CoA dehydrogenase: K1Y77_09320.
2. trans-Hexadec-2-enoyl-CoA <=> (S)-3-Hydroxyhexadecanoyl-CoA. (S)-3-Hydroxyhexadecanoyl-CoA <=> trans-Hexadec-2-enoyl-CoA + H2O (R04738, EC 4.2.1.17). Catalysed by enoyl-CoA hydratase: K1Y77_14835; 3-hydroxyacyl-CoA dehydrogenase / enoyl-CoA hydratase / 3-hydroxybutyryl-CoA epimerase / enoyl-CoA isomerase: fadB (K1Y77_06180).
3. (S)-3-Hydroxyhexadecanoyl-CoA <=> 3-Oxopalmitoyl-CoA. (S)-3-Hydroxyhexadecanoyl-CoA + NAD+ <=> 3-Oxopalmitoyl-CoA + NADH + H+ (R04737, EC 1.1.1.35). Catalysed by 3-hydroxyacyl-CoA dehydrogenase / enoyl-CoA hydratase / 3-hydroxybutyryl-CoA epimerase / enoyl-CoA isomerase: fadB.
4. 3-Oxopalmitoyl-CoA <=> Tetradecanoyl-CoA + Acetyl-CoA. Tetradecanoyl-CoA + Acetyl-CoA <=> CoA + 3-Oxopalmitoyl-CoA (R03991, EC 2.3.1.16). Catalysed by acetyl-CoA acyltransferase: K1Y77_01300, fadA (K1Y77_06185).
5. Tetradecanoyl-CoA => trans-Tetradec-2-enoyl-CoA. Tetradecanoyl-CoA + FAD <=> trans-Tetradec-2-enoyl-CoA + FADH2 (R03990, EC 1.3.8.8, 1.3.99.-). Catalysed by long-chain-acyl-CoA dehydrogenase: K1Y77_06135; acyl-CoA dehydrogenase: K1Y77_09320.
6. trans-Tetradec-2-enoyl-CoA <=> (S)-3-Hydroxytetradecanoyl-CoA. (S)-3-Hydroxytetradecanoyl-CoA <=> trans-Tetradec-2-enoyl-CoA + H2O (R04740, EC 4.2.1.17). Catalysed by enoyl-CoA hydratase: K1Y77_14835; 3-hydroxyacyl-CoA dehydrogenase / enoyl-CoA hydratase / 3-hydroxybutyryl-CoA epimerase / enoyl-CoA isomerase: fadB.
7. (S)-3-Hydroxytetradecanoyl-CoA <=> 3-Oxotetradecanoyl-CoA. (S)-3-Hydroxytetradecanoyl-CoA + NAD+ <=> 3-Oxotetradecanoyl-CoA + NADH (R04739, EC 1.1.1.35). Catalysed by 3-hydroxyacyl-CoA dehydrogenase / enoyl-CoA hydratase / 3-hydroxybutyryl-CoA epimerase / enoyl-CoA isomerase: fadB.
8. 3-Oxotetradecanoyl-CoA <=> Lauroyl-CoA + Acetyl-CoA. Lauroyl-CoA + Acetyl-CoA <=> CoA + 3-Oxotetradecanoyl-CoA (R03858, EC 2.3.1.16). Catalysed by acetyl-CoA acyltransferase: K1Y77_01300, fadA.
9. Lauroyl-CoA => 2-trans-Dodecenoyl-CoA. Lauroyl-CoA + FAD <=> 2-trans-Dodecenoyl-CoA + FADH2 (R03857, EC 1.3.8.8, 1.3.99.-). Catalysed by long-chain-acyl-CoA dehydrogenase: K1Y77_06135; acyl-CoA dehydrogenase: K1Y77_09320.
10. 2-trans-Dodecenoyl-CoA <=> (S)-3-Hydroxydodecanoyl-CoA. (S)-3-Hydroxydodecanoyl-CoA <=> 2-trans-Dodecenoyl-CoA + H2O (R04170, EC 4.2.1.17). Catalysed by enoyl-CoA hydratase: K1Y77_14835; 3-hydroxyacyl-CoA dehydrogenase / enoyl-CoA hydratase / 3-hydroxybutyryl-CoA epimerase / enoyl-CoA isomerase: fadB.
11. (S)-3-Hydroxydodecanoyl-CoA <=> 3-Oxododecanoyl-CoA. (S)-3-Hydroxydodecanoyl-CoA + NAD+ <=> 3-Oxododecanoyl-CoA + NADH + H+ (R04741, EC 1.1.1.35). Catalysed by 3-hydroxyacyl-CoA dehydrogenase / enoyl-CoA hydratase / 3-hydroxybutyryl-CoA epimerase / enoyl-CoA isomerase: fadB.
12. 3-Oxododecanoyl-CoA <=> Decanoyl-CoA + Acetyl-CoA. Decanoyl-CoA + Acetyl-CoA <=> CoA + 3-Oxododecanoyl-CoA (R04742, EC 2.3.1.16). Catalysed by acetyl-CoA acyltransferase: K1Y77_01300, fadA.
13. Decanoyl-CoA => trans-Dec-2-enoyl-CoA. Decanoyl-CoA + FAD <=> trans-Dec-2-enoyl-CoA + FADH2 (R04754, EC 1.3.8.8, 1.3.99.-). Catalysed by long-chain-acyl-CoA dehydrogenase: K1Y77_06135; acyl-CoA dehydrogenase: K1Y77_09320.
14. trans-Dec-2-enoyl-CoA <=> (S)-Hydroxydecanoyl-CoA. (S)-Hydroxydecanoyl-CoA <=> trans-Dec-2-enoyl-CoA + H2O (R04744, EC 4.2.1.17). Catalysed by enoyl-CoA hydratase: K1Y77_14835; 3-hydroxyacyl-CoA dehydrogenase / enoyl-CoA hydratase / 3-hydroxybutyryl-CoA epimerase / enoyl-CoA isomerase: fadB.
15. (S)-Hydroxydecanoyl-CoA <=> 3-Oxodecanoyl-CoA. Reaction R04743. No gene is listed for this step.
16. 3-Oxodecanoyl-CoA <=> Octanoyl-CoA + Acetyl-CoA. Octanoyl-CoA + Acetyl-CoA <=> CoA + 3-Oxodecanoyl-CoA (R03778, EC 2.3.1.16). Catalysed by acetyl-CoA acyltransferase: K1Y77_01300, fadA.
17. Octanoyl-CoA => trans-Oct-2-enoyl-CoA. Octanoyl-CoA + FAD <=> trans-Oct-2-enoyl-CoA + FADH2 (R03777, EC 1.3.8.8, 1.3.99.-). Catalysed by long-chain-acyl-CoA dehydrogenase: K1Y77_06135; acyl-CoA dehydrogenase: K1Y77_09320.
18. trans-Oct-2-enoyl-CoA <=> (S)-3-Hydroxyoctanoyl-CoA. (S)-3-Hydroxyoctanoyl-CoA <=> trans-Oct-2-enoyl-CoA + H2O (R04746, EC 4.2.1.17). Catalysed by enoyl-CoA hydratase: K1Y77_14835; 3-hydroxyacyl-CoA dehydrogenase / enoyl-CoA hydratase / 3-hydroxybutyryl-CoA epimerase / enoyl-CoA isomerase: fadB.
19. (S)-3-Hydroxyoctanoyl-CoA <=> 3-Oxooctanoyl-CoA. (S)-3-Hydroxyoctanoyl-CoA + NAD+ <=> 3-Oxooctanoyl-CoA + NADH + H+ (R04745, EC 1.1.1.35). Catalysed by 3-hydroxyacyl-CoA dehydrogenase / enoyl-CoA hydratase / 3-hydroxybutyryl-CoA epimerase / enoyl-CoA isomerase: fadB.
20. 3-Oxooctanoyl-CoA <=> Hexanoyl-CoA + Acetyl-CoA. Hexanoyl-CoA + Acetyl-CoA <=> CoA + 3-Oxooctanoyl-CoA (R04747, EC 2.3.1.16). Catalysed by acetyl-CoA acyltransferase: K1Y77_01300, fadA.
21. Hexanoyl-CoA => trans-Hex-2-enoyl-CoA. Hexanoyl-CoA + FAD <=> trans-Hex-2-enoyl-CoA + FADH2 (R04751, EC 1.3.8.8, 1.3.99.-). Catalysed by long-chain-acyl-CoA dehydrogenase: K1Y77_06135; acyl-CoA dehydrogenase: K1Y77_09320.
22. trans-Hex-2-enoyl-CoA <=> (S)-Hydroxyhexanoyl-CoA. (S)-Hydroxyhexanoyl-CoA <=> trans-Hex-2-enoyl-CoA + H2O (R04749, EC 4.2.1.17). Catalysed by enoyl-CoA hydratase: K1Y77_14835; 3-hydroxyacyl-CoA dehydrogenase / enoyl-CoA hydratase / 3-hydroxybutyryl-CoA epimerase / enoyl-CoA isomerase: fadB.
23. (S)-Hydroxyhexanoyl-CoA <=> 3-Oxohexanoyl-CoA. (S)-Hydroxyhexanoyl-CoA + NAD+ <=> 3-Oxohexanoyl-CoA + NADH + H+ (R04748, EC 1.1.1.35). Catalysed by 3-hydroxyacyl-CoA dehydrogenase / enoyl-CoA hydratase / 3-hydroxybutyryl-CoA epimerase / enoyl-CoA isomerase: fadB.
24. 3-Oxohexanoyl-CoA <=> Butanoyl-CoA + Acetyl-CoA. Acetyl-CoA + Butanoyl-CoA <=> CoA + 3-Oxohexanoyl-CoA (R01177, EC 2.3.1.16, 2.3.1.9). Catalysed by acetyl-CoA C-acetyltransferase: K1Y77_01520, K1Y77_06040, bktB (K1Y77_06140); acetyl-CoA acyltransferase: K1Y77_01300, fadA.
25. Butanoyl-CoA => Crotonoyl-CoA. Butanoyl-CoA + FAD <=> FADH2 + Crotonoyl-CoA (R01175, EC 1.3.99.-). Catalysed by acyl-CoA dehydrogenase: K1Y77_09320.
26. Crotonoyl-CoA <=> (S)-3-Hydroxybutanoyl-CoA. (S)-3-Hydroxybutanoyl-CoA <=> Crotonoyl-CoA + H2O (R03026, EC 4.2.1.17). Catalysed by enoyl-CoA hydratase: K1Y77_14835; 3-hydroxyacyl-CoA dehydrogenase / enoyl-CoA hydratase / 3-hydroxybutyryl-CoA epimerase / enoyl-CoA isomerase: fadB.
27. (S)-3-Hydroxybutanoyl-CoA <=> Acetoacetyl-CoA. (S)-3-Hydroxybutanoyl-CoA + NAD+ <=> Acetoacetyl-CoA + NADH + H+ (R01975, EC 1.1.1.35). Catalysed by 3-hydroxyacyl-CoA dehydrogenase / enoyl-CoA hydratase / 3-hydroxybutyryl-CoA epimerase / enoyl-CoA isomerase: fadB.
28. Acetoacetyl-CoA <=> Acetyl-CoA. 2 Acetyl-CoA <=> CoA + Acetoacetyl-CoA (R00238, EC 2.3.1.16, 2.3.1.9). Catalysed by acetyl-CoA C-acetyltransferase: K1Y77_01520, K1Y77_06040, bktB; acetyl-CoA acyltransferase: K1Y77_01300, fadA.

Further reactions:
  Hexadecanoic acid <=> Palmitoyl-CoA. ATP + Hexadecanoic acid + CoA <=> AMP + Palmitoyl-CoA + Diphosphate (R01280, EC 6.2.1.3). Catalysed by long-chain-fatty-acid---CoA ligase: K1Y77_05920.
  (S)-3-Hydroxybutanoyl-CoA <=> (R)-3-Hydroxybutanoyl-CoA (R03276, EC 5.1.2.3). Catalysed by 3-hydroxyacyl-CoA dehydrogenase / enoyl-CoA hydratase / 3-hydroxybutyryl-CoA epimerase / enoyl-CoA isomerase: fadB.
  Acyl-carrier protein + Long-chain fatty acid <=> Long-chain acyl-[acyl-carrier protein]. ATP + Long-chain fatty acid + Acyl-carrier protein <=> AMP + Diphosphate + Long-chain acyl-[acyl-carrier protein] (R01406, EC 6.2.1.20). Catalysed by acyl-[acyl-carrier-protein]-phospholipid O-acyltransferase / long-chain-fatty-acid--[acyl-carrier-protein] ligase: K1Y77_03885.
  Glutaryl-CoA => Crotonoyl-CoA. Glutaryl-CoA + FAD <=> FADH2 + Crotonoyl-CoA + CO2 (R02487, EC 1.3.8.6). Catalysed by glutaryl-CoA dehydrogenase: K1Y77_03420.
  cis,cis-3,6-Dodecadienoyl-CoA <=> trans,cis-Lauro-2,6-dienoyl-CoA (R04756, EC 5.3.3.8). Catalysed by 3-hydroxyacyl-CoA dehydrogenase / enoyl-CoA hydratase / 3-hydroxybutyryl-CoA epimerase / enoyl-CoA isomerase: fadB.
  Primary alcohol <=> Aldehyde. Primary alcohol + NAD+ <=> Aldehyde + NADH + H+ (R00623, EC 1.1.1.1). Catalysed by S-(hydroxymethyl)glutathione dehydrogenase / alcohol dehydrogenase: K1Y77_12830; alcohol dehydrogenase, propanol-preferring: adhP (K1Y77_13265).
  Oxidized rubredoxin => Reduced rubredoxin. 2 Reduced rubredoxin + NAD+ + H+ <=> 2 Oxidized rubredoxin + NADH (R02000, EC 1.18.1.1). Catalysed by rubredoxin---NAD+ reductase: K1Y77_16655.

Modules complete in this genome:
  beta-Oxidation, acyl-CoA synthesis (M00086)
  beta-Oxidation (M00087)
